Organism: Leclercia adecarboxylata USDA-ARS-USMARC-60222, genome GCF_001518835.1 (Gammaproteobacteria); 5 of 7 orthologous groups of one pathway present.

- NrdD, Anaerobic ribonucleoside-triphosphate reductase (COG1328; EC 1.1.98.6): APT61_RS19950 (WP_059308876.1, 712 aa)
- Dcd, dCTP deaminase (COG0717; EC 3.5.4.13): APT61_RS07640 (WP_032612452.1, 193 aa)
- Dut, dUTP pyrophosphatase (dUTPase) (COG0756; EC 3.6.1.23): APT61_RS21695 (WP_032615705.1, 152 aa)
- ThyA, Thymidylate synthase (COG0207; EC 2.1.1.45): APT61_RS04430 (WP_059307267.1, 264 aa)
- Tmk, Thymidylate kinase (COG0125; EC 2.7.4.9): APT61_RS13960 (WP_032617556.1, 213 aa)
Not found in this genome: Dut2 (COG4508), ThyX (COG1351)

Pathway or system: Thymidylate biosynthesis.
